A KEGG organism pathway
Organism: Kitasatospora hibisci (Prokaryotes > Bacteria > Actinomycetota > Kitasatospora)
Projected from a reference pathway through KEGG orthologs, so not all of it need apply to this organism.
Only part of this genome's gene assignments is listed here.

Reactions
  dTDP-glucose => dTDP-4-oxo-6-deoxy-D-glucose. dTDP-glucose <=> dTDP-4-oxo-6-deoxy-D-glucose + H2O (R06513, EC 4.2.1.46). Catalysed by dTDP-glucose 4,6-dehydratase: rfbB (ACF9IK_24060), rfbB (ACF9IK_31765).

This pathway is Acarbose and validamycin biosynthesis - Kitasatospora hibisci.
KEGG pathway knb00525
Class: Metabolism > Biosynthesis of other secondary metabolites
